ASCL2: predicted functional interactions
Reactome functional interaction network. Organism: Homo sapiens.

ASCL2 has a predicted functional interaction (classifier score) with HMX1 (0.89), TLE4 (0.90), ZNF217 (0.90), ZNF382 (0.92).